A KEGG organism pathway
Organism: Papio anubis (olive baboon) (Eukaryotes > Animals > Mammals > Primates)
Genes are placed on KEGG's reference pathway by orthology. The organism may not use every step.

Interactions and regulation (reference wiring, genes placed by orthology)
- Key: -> activation, -| inhibition, => induced expression, =| repressed expression, --- binding, -+- dissociation, ..> indirect effect, -/- lost interaction, ... state change.
- AGT -> AGTR1
- AGTR1 -> TGFB2/TGFB3; TGFB1 (indirect effect)
- TGFB1 -> TGFBR2
- TGFB2/TGFB3 -> TGFBR2
- TGFBR1 phosphorylates SMAD2/SMAD3
- SMAD2/SMAD3 -> SMAD4
- PLCD1 group (PLCD1, PLCD3, PLCD4, PLCB1, PLCB4, PLCB2, PLCB3, PLCG1, PLCG2, PLCE1, 116272888 [PLCD]) -> Diacylglycerol; D-myo-Inositol 1,4,5-trisphosphate
- Diacylglycerol -> PRKCA group (PRKCA, PRKCB, PRKCD, PRKCE, PRKCZ)
- PRKCA group -> MAPK3/MAPK1; MAPK12 group (MAPK12, MAPK11, MAPK14, MAPK13); MAPK10/MAPK8/MAPK9 (phosphorylation, indirect effect)
- PRKCA group -> NOX1/CYBB/NOX4 (indirect effect)
- MAPK12 group -> JUN; RELA/NFKB1 (indirect effect)
- MAPK12 group -> SMAD2/SMAD3 (phosphorylation, indirect effect)
- JUN => TGFB1; VEGFA group (VEGFA, VEGFB, VEGFD, VEGFC); CCL2; SERPINE1; SELE; VCAM1; ICAM1; MMP2; IL1A/IL1B; IL6; CXCL8; F3; EDN1; THBD
- RELA/NFKB1 => VEGFA group; CCL2; SERPINE1; SELE; VCAM1; ICAM1; MMP2; IL1A/IL1B; IL6; CXCL8; F3; EDN1; THBD
- MAPK3/MAPK1 -> JUN; RELA/NFKB1 (indirect effect)
- MAPK3/MAPK1 -> SMAD2/SMAD3 (phosphorylation, indirect effect)
- MAPK10/MAPK8/MAPK9 -> JUN; RELA/NFKB1 (indirect effect)
- Calcium cation -> PRKCA group
- DIAPH1 -> RAC1/CDC42 (indirect effect)
- RAC1/CDC42 -> MAPK10/MAPK8/MAPK9; MAPK12 group (indirect effect)
- PIK3CD group (PIK3CD, PIK3CA, PIK3CB, PIK3R1, PIK3R3, PIK3R2) -> AKT2/AKT3/AKT1; CASP3 (indirect effect)
- AKT2/AKT3/AKT1 -> RELA/NFKB1 (indirect effect)
- HRAS/KRAS/NRAS -> MAPK3/MAPK1; MAPK12 group (indirect effect)
- N-Acylsphingosine -> MAPK10/MAPK8/MAPK9; MAPK12 group (indirect effect)
- MAPK12 group -> FOXO1 (indirect effect)
- MAPK12 group -| BCL2 (indirect effect)
- BCL2 -> CASP3 (indirect effect)
- MAPK10/MAPK8/MAPK9 -> FOXO1 (indirect effect)
- MAPK10/MAPK8/MAPK9 -| BCL2 (indirect effect)
- NOS3 -> MAPK12 group; MAPK10/MAPK8/MAPK9 (indirect effect)
- JAK2 -> STAT3; STAT1/STAT3; STAT5B/100998364 [STAT5A] (phosphorylation)
- STAT3 => PIM1; NFATC1
- PIM1 -> NFATC1 (indirect effect)
- STAT5B/100998364 [STAT5A] => CCND1
- STAT1/STAT3 => COL1A1/COL1A2
- PRKCB -> MAPK10/MAPK8/MAPK9 (indirect effect)
- MAPK10/MAPK8/MAPK9 -> EGR1 (indirect effect)

Genes
- PIK3CD (101002278): LOW QUALITY PROTEIN: phosphatidylinositol 4,5-bisphosphate 3-kinase catalytic subunit delta isoform [K00922; EC 2.7.1.153]
- PIK3CA (101004976): phosphatidylinositol 4,5-bisphosphate 3-kinase catalytic subunit alpha isoform isoform X1 [K00922; EC 2.7.1.153]
- PIK3CB (101008699): phosphatidylinositol 4,5-bisphosphate 3-kinase catalytic subunit beta isoform isoform X1 [K00922; EC 2.7.1.153]
- PLCG1 (101012165): 1-phosphatidylinositol 4,5-bisphosphate phosphodiesterase gamma-1 isoform X2 [K01116; EC 3.1.4.11]
- MMP2 (101014166): 72 kDa type IV collagenase [K01398; EC 3.4.24.24]
- CDK4 (101011004): cyclin-dependent kinase 4 [K02089; EC 2.7.11.22]
- BCL2 (101026183): apoptosis regulator Bcl-2 isoform X3 [K02161]
- CASP3 (101023728): caspase-3 isoform X2 [K02187; EC 3.4.22.56]
- NFKB1 (101026781): nuclear factor NF-kappa-B p105 subunit isoform X6 [K02580]
- PIK3R1 (100510873): phosphatidylinositol 3-kinase regulatory subunit alpha isoform X4 [K02649]
- PIK3R3 (101002971): phosphatidylinositol 3-kinase regulatory subunit gamma isoform X1 [K02649]
- PIK3R2 (101009981): phosphatidylinositol 3-kinase regulatory subunit beta [K02649]
- PRKCA (101016532): protein kinase C alpha type isoform X4 [K02677; EC 2.7.11.13]
- HRAS (101002992): GTPase HRas isoform X2 [K02833]
- F3 (101020385): tissue factor isoform X1 [K03901]
- THBD (101014198): thrombomodulin [K03907]
- SERPINE1 (101018874): plasminogen activator inhibitor 1 [K03982]
- AGTR1 (101003219): type-1 angiotensin II receptor [K04166]
- MAPK3 (101006756): mitogen-activated protein kinase 3 isoform X1 [K04371; EC 2.7.11.24]
- MAPK1 (101012041): mitogen-activated protein kinase 1 [K04371; EC 2.7.11.24]
- IL1A (101023088): interleukin-1 alpha isoform X1 [K04383]
- TGFBR2 (101023107): TGF-beta receptor type-2 isoform X2 [K04388; EC 2.7.11.30]
- RAC1 (101003935): ras-related C3 botulinum toxin substrate 1 isoform X1 [K04392]
- CDC42 (101004833): cell division control protein 42 homolog isoform X1 [K04393]
- MAPK10 (101005010): mitogen-activated protein kinase 10 isoform X3 [K04440; EC 2.7.11.24]
- MAPK8 (101019884): mitogen-activated protein kinase 8 isoform X1 [K04440; EC 2.7.11.24]
- MAPK9 (101022320): mitogen-activated protein kinase 9 isoform X1 [K04440; EC 2.7.11.24]
- MAPK12 (101001103): mitogen-activated protein kinase 12 isoform X2 [K04441; EC 2.7.11.24]
- MAPK11 (101002393): mitogen-activated protein kinase 11 [K04441; EC 2.7.11.24]
- MAPK14 (101024189): mitogen-activated protein kinase 14 isoform X1 [K04441; EC 2.7.11.24]
- MAPK13 (101024771): mitogen-activated protein kinase 13 [K04441; EC 2.7.11.24]
- NFATC1 (100997330): nuclear factor of activated T-cells, cytoplasmic 1 [K04446]
- JAK2 (101007171): tyrosine-protein kinase JAK2 isoform X4 [K04447; EC 2.7.10.2]
- JUN (101010894): transcription factor AP-1 [K04448]
- AKT2 (100381179): RAC-beta serine/threonine-protein kinase [K04456; EC 2.7.11.1]
- AKT3 (100997634): RAC-gamma serine/threonine-protein kinase isoform X1 [K04456; EC 2.7.11.1]
- AKT1 (101000402): RAC-alpha serine/threonine-protein kinase isoform X1 [K04456; EC 2.7.11.1]
- SMAD2 (101004882): mothers against decapentaplegic homolog 2 isoform X2 [K04500]
- SMAD4 (101019266): mothers against decapentaplegic homolog 4 [K04501]
- CCND1 (101019923): G1/S-specific cyclin-D1 [K04503]
- IL1B (101023446): interleukin-1 beta [K04519]
- TGFBR1 (101016512): TGF-beta receptor type-1 isoform X2 [K04674; EC 2.7.11.30]
- STAT3 (100998929): signal transducer and activator of transcription 3 isoform X9 [K04692]
- PIM1 (101006850): serine/threonine-protein kinase pim-1 [K04702; EC 2.7.11.1]
- RELA (101017078): transcription factor p65 isoform X1 [K04735]
- IL6 (100381195): interleukin-6 precursor [K05405]
- VEGFA (100510872): vascular endothelial growth factor A isoform X1 [K05448]
- VEGFD (101002360): vascular endothelial growth factor D isoform X1 [K05449]
- VEGFC (101009639): vascular endothelial growth factor C [K05449]
- FN1 (101004025): fibronectin isoform X9 [K05717]
- DIAPH1 (101006637): protein diaphanous homolog 1 isoform X3 [K05740]
- PLCD1 (101007385): 1-phosphatidylinositol 4,5-bisphosphate phosphodiesterase delta-1 isoform X3 [K05857; EC 3.1.4.11]
- PLCD3 (101020894): 1-phosphatidylinositol 4,5-bisphosphate phosphodiesterase delta-3 isoform X1 [K05857; EC 3.1.4.11]
- PLCD4 (101025424): 1-phosphatidylinositol 4,5-bisphosphate phosphodiesterase delta-4 isoform X2 [K05857; EC 3.1.4.11]
- 116272888: 1-phosphatidylinositol 4,5-bisphosphate phosphodiesterase delta-4 isoform X1 [K05857; EC 3.1.4.11]
- PLCB1 (100998763): 1-phosphatidylinositol 4,5-bisphosphate phosphodiesterase beta-1 isoform X1 [K05858; EC 3.1.4.11]
- PLCB4 (100999120): 1-phosphatidylinositol 4,5-bisphosphate phosphodiesterase beta-4 isoform X5 [K05858; EC 3.1.4.11]
- PLCB2 (101010000): 1-phosphatidylinositol 4,5-bisphosphate phosphodiesterase beta-2 isoform X4 [K05858; EC 3.1.4.11]
- PLCB3 (101012903): 1-phosphatidylinositol 4,5-bisphosphate phosphodiesterase beta-3 [K05858; EC 3.1.4.11]
- PLCG2 (101004091): 1-phosphatidylinositol 4,5-bisphosphate phosphodiesterase gamma-2 isoform X1 [K05859; EC 3.1.4.11]
- PLCE1 (101018828): 1-phosphatidylinositol 4,5-bisphosphate phosphodiesterase epsilon-1 isoform X1 [K05860; EC 3.1.4.11]
- PRKCD (101003920): protein kinase C delta type isoform X1 [K06068; EC 2.7.11.13]
- COL1A1 (101004530): collagen alpha-1(I) chain isoform X1 [K06236]
- COL1A2 (101005809): collagen alpha-2(I) chain [K06236]
- COL4A4 (101000307): collagen alpha-4(IV) chain [K06237]
- COL4A3 (101000665): collagen alpha-3(IV) chain isoform X1 [K06237]
- COL4A1 (101011528): collagen alpha-1(IV) chain isoform X1 [K06237]
- COL4A2 (101011877): collagen alpha-2(IV) chain [K06237]
- COL4A6 (101024690): collagen alpha-6(IV) chain isoform X2 [K06237]
- COL4A5 (101026688): collagen alpha-5(IV) chain isoform X1 [K06237]
- ICAM1 (101021731): intercellular adhesion molecule 1 [K06490]
- SELE (101009590): selectin, endothelial cell [K06494]
- VCAM1 (101010776): vascular cell adhesion protein 1 [K06527]
- CDKN1B (101001461): cyclin-dependent kinase inhibitor 1B [K06624]
- FOXO1 (101017109): forkhead box protein O1 [K07201]
- KRAS (101017528): GTPase KRas isoform X2 [K07827]
- NRAS (101026253): GTPase NRas isoform X2 [K07828]
- NOX1 (100999821): NADPH oxidase 1 isoform X1 [K08008]
- EGR1 (101019411): early growth response protein 1 [K09203]
- AGT (101013870): angiotensinogen isoform X2 [K09821]
- CXCL8 (100381196): interleukin-8 precursor [K10030]
- STAT1 (101005886): signal transducer and activator of transcription 1-alpha/beta [K11220]
- 100998364: signal transducer and activator of transcription 5A [K11223]
- STAT5B (101000002): signal transducer and activator of transcription 5B isoform X1 [K11224]
- NOS3 (101024888): LOW QUALITY PROTEIN: nitric oxide synthase, endothelial [K13242; EC 1.14.13.39]
- TGFB1 (101006627): transforming growth factor beta-1 proprotein isoform X1 [K13375]
- TGFB2 (101009253): transforming growth factor beta-2 proprotein isoform X2 [K13376]
- TGFB3 (100997116): transforming growth factor beta-3 proprotein [K13377]
- CCL2 (100381197): C-C motif chemokine 2 precursor [K14624]
- EDN1 (100999182): endothelin-1 [K16366]
- VEGFB (101014707): vascular endothelial growth factor B isoform X1 [K16858]
- PRKCE (101022026): protein kinase C epsilon type isoform X2 [K18050; EC 2.7.11.13]
- PRKCZ (101020378): protein kinase C zeta type [K18952; EC 2.7.11.13]
- PRKCB (101009865): protein kinase C beta type isoform X1 [K19662; EC 2.7.11.13]
- COL3A1 (101025205): collagen alpha-1(III) chain [K19720]
- CYBB (101006760): NADPH oxidase 2 [K21421; EC 1.-.-.-]
- NOX4 (101021562): NADPH oxidase 4 isoform X1 [K21423; EC 1.6.3.-]
- SMAD3 (101013089): mothers against decapentaplegic homolog 3 isoform X1 [K23605]

This pathway is AGE-RAGE signaling pathway in diabetic complications - Papio anubis (olive baboon).
KEGG pathway panu04933
Class: Human Diseases > Endocrine and metabolic disease
